EMBL GEMs Aminomonas paucivorans DSM 12260: 4 hydroxyphenylacetate catabolism
Organism: Aminomonas paucivorans DSM 12260
7 reactions and 2 genes.
The model file names no subsystems; reactions are grouped by the subsystem or pathway that their identifiers have in BiGG, VMH, KEGG or MetaCyc, so a group may be only a fragment of its pathway.

1. 4 hydroxyphenylacetate 3 monooxygenase FADH2 (4HOXPACMOF), EC 1.14.14.9
   FADH2 + O2 + 4-Hydroxyphenylacetate -> FAD + H2O + 3-4-Dihydroxyphenylacetate  (cytosol)

2. 3 4 dihydroxyphenylacetate 2 3 dioxygenase (DHPDO), EC 1.13.11.15
   O2 + 3-4-Dihydroxyphenylacetate -> H+ + 2-Hydroxy-5-carboxymethylmuconate-Semialdehyde  (cytosol)
   Genes: WP_006299832.1

3. 4 carboxy 2 hydroxymuconate 6 semialdehyde dehydrogenase (CMCMSAD), EC 1.2.1.60
   H2O + NAD+ + 2-Hydroxy-5-carboxymethylmuconate-Semialdehyde -> 2 H+ + NADH + 5-Carboxymethyl-2-hydroxymuconate  (cytosol)

4. 5 carboxymethyl 2 hydroxymuconate delta isomerase (CMHMI), EC 5.3.3.10
   5-Carboxymethyl-2-hydroxymuconate -> 5-Carboxy-2-oxohept-3-enedioate  (cytosol)

5. 5 carboxy 2 oxohept 3 enedioate decarboxylation (OPTCCL)
   H+ + 5-Carboxy-2-oxohept-3-enedioate -> CO2 + 2-Hydroxyhepta-2-4-dienedioate  (cytosol)
   Genes: WP_006300363.1

6. 2hh24dd hydratase (2HH24DDH)
   H2O + 2-Hydroxyhepta-2-4-dienedioate -> 4-Hydroxy-2-ketopimelate  (cytosol)

7. 4h2kpi Lyase (4H2KPILY), EC 4.1.2.52
   4-Hydroxy-2-ketopimelate -> Pyruvate + Succinic semialdehyde  (cytosol)

Genes: WP_006299832.1, WP_006300363.1